Folate Metabolism in Caballeronia telluris
Subsystem of EMBL GEMs Caballeronia telluris, a genome-scale metabolic model of Caballeronia telluris. It holds 10 reactions and 11 genes.
The model file names no subsystems; reactions are grouped by the subsystem or pathway that their identifiers have in BiGG, VMH, KEGG or MetaCyc, so a group may be only a fragment of its pathway.

1. Dihydrofolate reductase (DHFOR2)
   7,8-Dihydrofolate + NADP+ <=> NADPH + Folate  (cytosol)
   Genes: WP_087630697.1

2. Glycolaldehyde dehydrogenase (GCALDD), EC 1.2.1.21
   Glycolaldehyde + H2O + NAD+ => Glycolate + 2 H+ + NADH  (cytosol)
   Genes: WP_087632681.1 or WP_087632829.1

3. 2-amino-4-hydroxy-6-hydroxymethyldihydropteridine diphosphokinase (HPPK)
   ATP + 2 Amino 4 hydroxy 6 hydroxymethyl 7 8 dihydropteridine => AMP + H+ + 2 Amino 4 hydroxy 6 hydroxymethyl 7 8 dihydropteridine diphosphate  (cytosol)
   Genes: WP_087633023.1

4. Dihydropteroate synthase (FOLD3), EC 2.5.1.15
   4-Aminobenzoate + 2 Amino 4 hydroxy 6 hydroxymethyl 7 8 dihydropteridine diphosphate => Dihydropteroate + Diphosphate  (cytosol)
   Genes: WP_087630616.1

5. Methylenetetrahydrofolate dehydrogenase (NADP) (MTHFD), EC 1.5.1.5
   5,10-Methylenetetrahydrofolate + NADP+ <=> 5,10-Methenyltetrahydrofolate + NADPH  (cytosol)
   Genes: WP_087628885.1

6. Methenyltetrahydrofolate cyclohydrolase (MTHFC), EC 3.5.4.9
   H2O + 5,10-Methenyltetrahydrofolate <=> 10-Formyltetrahydrofolate + H+  (cytosol)
   Genes: WP_087628885.1

7. Formyltetrahydrofolate deformylase (FTHFD), EC 3.5.1.10
   10-Formyltetrahydrofolate + H2O => Formate + H+ + 5,6,7,8-Tetrahydrofolate  (cytosol)
   Genes: WP_087628236.1 or WP_087629322.1

8. Tetrahydrofolate aminomethyltransferase (THFAT), EC 2.1.2.10
   H2O + 5,10-Methenyltetrahydrofolate => 5-Formyltetrahydrofolate + H+  (cytosol)
   Genes: WP_087630914.1

9. Aminomethyltransferase (FOMETRi), EC 2.1.2.10
   5-Formyltetrahydrofolate + H+ => H2O + 5,10-Methenyltetrahydrofolate  (cytosol)
   Genes: WP_087631707.1

10. 5 10 methylenetetrahydrofolatereductase  NADPH (MTHFR3), EC 1.5.1.20
   2 H+ + 5,10-Methylenetetrahydrofolate + NADPH => 5-Methyltetrahydrofolate + NADP+  (cytosol)
   Genes: WP_087631719.1